Organism: Prasinoderma coloniale
Source: MapMan bin assignment (PLAZA 5.0)

Genes assigned to this bin (1):
- PRCOL_00002858

MapMan bin: Lipid metabolism > phytosterol biosynthesis > plant sterol pathway > sterol delta7 reductase
Identifier: 5.5.1.6
Parent bin: Lipid metabolism > phytosterol biosynthesis > plant sterol pathway
